Organism: Proteus mirabilis HI4320. Proteins placed by automatic annotation (unreviewed entries).

Member: 4-hydroxybenzoate polyprenyltransferase (EC 2.5.1.39). Genes: ubiA (PMI2752, B4EYR6)
  all-trans-octaprenyl diphosphate + 4-hydroxybenzoate = 4-hydroxy-3-(all-trans-octaprenyl)benzoate + diphosphate [RHEA:27782]
Other members. Genes: ubiF (PMI0448, B4EV29), ubiK (PMI2354, B4EW42), ubiJ (PMI3537, B4EWD0), ubiB (PMI3538, B4EWD1), visC (PMI2022, B4F0P0), ubiH (PMI2023, B4F0P1), ubiV (PMI3441, B4F2K8), ubiU (PMI3442, B4F2K9), ubiT (PMI3443, B4F2L0)

Pathway: ubiquinone biosynthesis (cofactor biosynthesis) in Proteus mirabilis HI4320.
